Selenium metabolism and selenoproteins
Organism: Gallus gallus. WikiPathways WP28.
This pathway was inferred from Homo sapiens pathway WP28.gpml (WP28_r137819) with a 83.0% conversion rate.
Classified as: selenoamino acid metabolic pathway

Organic and inorganic sources of selenium from diet are metabolised by a series of reactions, leading to SeC biosynthesis and transcriptional regulation of a set of selenoproteins. Also refer to the selenoprotein database at www.selenodb.org.

Proteins on this pathway have targeted assays available via the CPTAC Assay Portal.

Steps of the pathway (the order is not curated; it follows the arrows of the diagram):
1. Diet -> ORGANIC Se (SeMet, SeC) (dashed line)
2. Diet -> INORGANIC Se (Selenate, Selenite) (dashed line)
3. ORGANIC Se (SeMet, SeC) -> SeMet
4. SeMet -> MethylSelenol MeSeH (stimulated by CTH)
5. MethylSelenol MeSeH -> Hydrogen selenide
6. Hydrogen selenide -> MethylSelenol MeSeH
7. Hydrogen selenide -> SeC
8. Hydrogen selenide -> Selenophosphate (stimulated by (Sephs2, SEPHS2L))
9. Selenophosphate is linked to SEPSECS
10. INORGANIC Se (Selenate, Selenite) -> (Selenite, Selenate)
11. (Selenite, Selenate) -> Hydrogen selenide (stimulated by (TXNRD3, TXNRD1, TXNRD2))
12. Body proteins -> SeMet
13. Sec tRNA[ser]sec -> Seryl-tRNA[ser](sec) (stimulated by (SARS, Sars2))
14. Seryl-tRNA[ser](sec) -> Phosphoseryl-tRNA[ser](sec) (stimulated by PSTK)
15. Phosphoseryl-tRNA[ser](sec) -> Selenocysteyl-tRNA sec (stimulated by SEPSECS)
16. Selenocysteyl-tRNA sec -> SeC (SECISBP2) (stimulated by (TRNAU1AP, SECISBP2, EEFSEC))
17. SeC (SECISBP2) -> SECISBP2
18. UGA -> Selenoproteins
19. TXNRD2 is linked to TXNRD1
20. DIO2 is linked to DIO1
21. SEPN1 is linked to SELENOF
22. SELENOI is linked to SelH
23. GPX3 is linked to GPX1

Also drawn, without a connecting line: Se transport and storage (SELENOP1); Selenium binding proteins (FABP1, Selenbp1); Transcription factors (SP1, POU2F1, CREM, SP3, JUN, NFE2L2, RELA, NFKB1, FOS); Sec synthesis (SPS2); RPL30

Gene products (41): RPL30, SELENOO, SP1, SECISBP2, TRNAU1AP, GPX1, TXNRD3, POU2F1, CREM, MSRB1, SELENOI, SP3, GPX3, SELENOK, SELENOF, SEPN1, JUN, FABP1, EEFSEC, NFE2L2, DIO3, SCLY, SELENOT, RELA, TXNRD1, GPX4, SARS, DIO2, SEPSECS, CTH, DIO1, TXNRD2, SEPHS2L, GPX2, PSTK, NFKB1, SELENOM, SELENOP1, SARS2, FOS, SELENBP1

Small molecules: MethylSelenol MeSeH, Selenite, SeC, Hydrogen selenide, Selenophosphate, SeMet, Selenate

Diagram labels: demethylation; methyl transferase; GSH; TrX; SeC biosynthesis; Nucleus; SeC; AUG; coding region; STOP; Se = Selenium, SeMet = SelenoMethionine, SeC = Selcysteine, H2Se = Selenide, GSH = gluthatione, Trx = Thioredoxin
Notes on components:
- TXNRD3: Although the geneID is correct, the sequence of this gene was guessed by analogy.
- CTH: Cystathionine gamma-lyase is the mammalian form of bacterial methionine gamma-lyase.
Literature for components:
- SeMet: PMID 15817859, 1723887
- SeMet: PMID 1723887, 2539918, 17448899
References:
- Commandeur JN et al. . PMID 10900257
- Xu XM et al. (2007) Biosynthesis of selenocysteine on its tRNA in eukaryotes. PLoS Biol. PMID 17194211
- Ip C et al. (1989) Tissue selenium levels in selenium-supplemented rats and their relevance in mammary cancer protection. Carcinogenesis. PMID 2539918
- Xia Y et al. (2005) Effectiveness of selenium supplements in a low-selenium area of China. Am J Clin Nutr. PMID 15817859
- Small-Howard AL et al. (2005) Unique features of selenocysteine incorporation function within the context of general eukaryotic translational processes. Biochem Soc Trans. PMID 16246153
- Wang H et al. (2007) Elemental selenium at nano size possesses lower toxicity without compromising the fundamental effect on selenoenzymes: comparison with selenomethionine in mice. Free Radic Biol Med. PMID 17448899
- Gromer S et al. (2005) Human selenoproteins at a glance. Cell Mol Life Sci. PMID 16231092
- Thompson HJ et al. . PMID 1723887
- Papp LV et al. (2007) From selenium to selenoproteins: synthesis, identity, and their role in human health. Antioxid Redox Signal. PMID 17508906
- Soda K et al. (1999) Vitamin B6 enzymes participating in selenium amino acid metabolism. Biofactors. PMID 10609891
- Boosalis MG (2008) The role of selenium in chronic disease. Nutr Clin Pract. PMID 18390782